Riboflavin biosynthesis in Penicillium flavigenum

Class: Cofactor biosynthesis. Proteins placed by automatic annotation (unreviewed entries).

Sub-pathway: 2-hydroxy-3-oxobutyl phosphate from D-ribulose 5-phosphate
Step 1 of 1: 3,4-dihydroxy-2-butanone-4-phosphate synthase (EC 4.1.99.12). Genes: PENFLA_c030G05345 (A0A1V6SP29)
  D-ribulose 5-phosphate = (2S)-2-hydroxy-3-oxobutyl phosphate + formate + H(+) [RHEA:18457]

Sub-pathway: riboflavin from 2-hydroxy-3-oxobutyl phosphate and 5-amino-6-(D-ribitylamino)uracil
Step 1 of 2: 6,7-dimethyl-8-ribityllumazine synthase (EC 2.5.1.78). Genes: PENFLA_c034G01720 (A0A1V6SMS8)
  (2S)-2-hydroxy-3-oxobutyl phosphate + 5-amino-6-(D-ribitylamino)uracil = 6,7-dimethyl-8-(1-D-ribityl)lumazine + phosphate + 2 H2O + H(+) [RHEA:26152]
